# Lysine degradation - Hankyongella ginsenosidimutans
KEGG pathway hgn00310
Organism: Hankyongella ginsenosidimutans (Prokaryotes > Bacteria > Alphaproteobacteria > Hankyongella)
Genes are placed on KEGG's reference pathway by orthology. The organism may not use every step.
Only part of this genome's gene assignments is listed here.
Class: Metabolism > Amino acid metabolism

Reactions
* Crotonoyl-CoA => (S)-3-Hydroxybutanoyl-CoA. (S)-3-Hydroxybutanoyl-CoA <=> Crotonoyl-CoA + H2O (R03026, EC 4.2.1.17). Catalysed by 3-hydroxyacyl-CoA dehydrogenase / enoyl-CoA hydratase / 3-hydroxybutyryl-CoA epimerase: E6W36_09190.
* (S)-3-Hydroxybutanoyl-CoA <=> Acetoacetyl-CoA. (S)-3-Hydroxybutanoyl-CoA + NAD+ <=> Acetoacetyl-CoA + NADH + H+ (R01975, EC 1.1.1.35). Catalysed by 3-hydroxyacyl-CoA dehydrogenase / enoyl-CoA hydratase / 3-hydroxybutyryl-CoA epimerase: E6W36_09190.
